Organism: Triticum turgidum
Source: MapMan bin assignment (PLAZA 5.0)

Genes assigned to this bin (1):
- TRITD2Bv1G164010

MapMan bin: RNA processing > organelle machinery > pre-mRNA splicing > plastidial RNA splicing > splicing factor (CFM2)
Identifier: 16.11.4.1.2
Parent bin: RNA processing > organelle machinery > pre-mRNA splicing > plastidial RNA splicing
